A KEGG organism pathway
Organism: Corynebacterium ihumii (Prokaryotes > Bacteria > Actinomycetota > Corynebacterium)
Genes are placed on KEGG's reference pathway by orthology. The organism may not use every step.

Genes
  ssbB (CIHUM_02935): Single-stranded DNA-binding protein SsbB [K03111]
  ssb1 (CIHUM_08750): Single-stranded DNA-binding protein [K03111]
  ssb2 (CIHUM_10490): Single-stranded DNA-binding protein [K03111]
  recF (CIHUM_00015): DNA replication and repair protein RecF [K03629]
  recO (CIHUM_08185): DNA repair protein RecO [K03584]
  recR (CIHUM_00605): Recombination protein RecR [K06187]
  CIHUM_06705: recombinase A [K03553]
  polA (CIHUM_05220): DNA polymerase I [K02335; EC 2.7.7.7]
  ruvA (CIHUM_06340): Holliday junction ATP-dependent DNA helicase RuvA [K03550]
  ruvB (CIHUM_06335): Holliday junction ATP-dependent DNA helicase RuvB [K03551; EC 5.6.2.4]
  ruvC (CIHUM_06345): Crossover junction endodeoxyribonuclease RuvC [K01159; EC 3.1.21.10]
  CIHUM_00080: Divergent AAA domain protein [K03655; EC 5.6.2.4]
  recG (CIHUM_05140): ATP-dependent DNA helicase RecG [K03655; EC 5.6.2.4]
  dnaE2 (CIHUM_07325): DNA polymerase III subunit alpha [K02337; EC 2.7.7.7]
  dnaN (CIHUM_00010): DNA polymerase III subunit beta [K02338; EC 2.7.7.7]
  dnaX1 (CIHUM_00595): DNA polymerase III subunit tau [K02343; EC 2.7.7.7]
  CIHUM_08390: hypothetical protein [K02340; EC 2.7.7.7]
  dnaX2 (CIHUM_00870): DNA polymerase III subunit tau [K02341; EC 2.7.7.7]
  CIHUM_00625: DNA polymerase III subunit epsilon [K02342; EC 2.7.7.7]
  CIHUM_04830: DNA polymerase III subunit epsilon [K02342; EC 2.7.7.7]
  polC1 (CIHUM_04980): DNA polymerase III PolC-type [K02342; EC 2.7.7.7]
  polC2 (CIHUM_07270): DNA polymerase III PolC-type [K02342; EC 2.7.7.7]
  priA (CIHUM_06100): Primosomal protein N' [K04066; EC 5.6.2.4]

The pathway described above: Homologous recombination - Corynebacterium ihumii
KEGG pathway cihu03440
Class: Genetic Information Processing > Replication and repair
